MapMan bin: RNA biosynthesis > transcriptional regulation > transcription factor (SRS)
Species: Triticum turgidum
Database: MapMan bin assignment (PLAZA 5.0)
Identifier: 15.5.45
Parent bin: RNA biosynthesis > transcriptional regulation

Genes assigned to this bin (9):
TRITD1Av1G155840 TRITD1Bv1G142450 TRITD3Av1G270860 TRITD5Av1G181130 TRITD5Bv1G171170 TRITD7Av1G113610 TRITD7Av1G219370 TRITD7Bv1G084590 TRITD7Bv1G168360
